Chorismate biosynthesis in Pichia membranifaciens NRRL Y-2026

Class: Metabolic intermediate biosynthesis. Proteins placed by automatic annotation (unreviewed entries).

Sub-pathway: chorismate from D-erythrose 4-phosphate and phosphoenolpyruvate
Step 6 of 7: 3-phosphoshikimate 1-carboxyvinyltransferase (EC 2.5.1.19); 3-dehydroquinate synthase (EC 4.2.3.4); 3-dehydroquinate dehydratase (EC 4.2.1.10); shikimate dehydrogenase (NADP(+)) (EC 1.1.1.25); shikimate kinase (EC 2.7.1.71). Genes: PICMEDRAFT_60131 (A0A1E3NGX8)
  3-phosphoshikimate + phosphoenolpyruvate = 5-O-(1-carboxyvinyl)-3-phosphoshikimate + phosphate [RHEA:21256]
  7-phospho-2-dehydro-3-deoxy-D-arabino-heptonate = 3-dehydroquinate + phosphate [RHEA:21968]
  3-dehydroquinate = 3-dehydroshikimate + H2O [RHEA:21096]
  shikimate + NADP(+) = 3-dehydroshikimate + NADPH + H(+) [RHEA:17737]
  shikimate + ATP = 3-phosphoshikimate + ADP + H(+) [RHEA:13121]
Step 7 of 7: chorismate synthase (EC 4.2.3.5). Genes: PICMEDRAFT_13931 (A0A1E3NQL7)
  5-O-(1-carboxyvinyl)-3-phosphoshikimate = chorismate + phosphate [RHEA:21020]
